Thiamine metabolism - Xylanimonas allomyrinae
KEGG pathway xyl00730
Organism: Xylanimonas allomyrinae (Prokaryotes > Bacteria > Actinomycetota > Xylanimonas)
Projected from a reference pathway through KEGG orthologs, so not all of it need apply to this organism.
Only part of this genome's gene assignments is listed here.
Class: Metabolism > Metabolism of cofactors and vitamins

Thiamine salvage pathway, HMP/HET => TMP (module M00899, partly present):
1. 5-(2-Hydroxyethyl)-4-methylthiazole => 4-Methyl-5-(2-phosphooxyethyl)thiazole. ATP + 5-(2-Hydroxyethyl)-4-methylthiazole <=> ADP + 4-Methyl-5-(2-phosphooxyethyl)thiazole (R04448, EC 2.7.1.50). Catalysed by hydroxyethylthiazole kinase: ET495_02140.
2. New starting compound: 4-Amino-5-hydroxymethyl-2-methylpyrimidine => 4-Amino-2-methyl-5-(phosphooxymethyl)pyrimidine. Reaction R03471.
3. 4-Amino-2-methyl-5-(phosphooxymethyl)pyrimidine => 4-Amino-5-hydroxymethyl-2-methylpyrimidine diphosphate. Reaction R04509.
4. 4-Amino-5-hydroxymethyl-2-methylpyrimidine diphosphate + 4-Methyl-5-(2-phosphooxyethyl)thiazole => Thiamin monophosphate. 4-Amino-5-hydroxymethyl-2-methylpyrimidine diphosphate + 4-Methyl-5-(2-phosphooxyethyl)thiazole <=> Diphosphate + Thiamin monophosphate (R03223, EC 2.5.1.3). Catalysed by thiamine-phosphate pyrophosphorylase: thiE (ET495_02135).

Further reactions:
  4-Amino-5-hydroxymethyl-2-methylpyrimidine diphosphate + 2-(2-Carboxy-4-methylthiazol-5-yl)ethyl phosphate => Thiamin monophosphate. 4-Amino-5-hydroxymethyl-2-methylpyrimidine diphosphate + 2-(2-Carboxy-4-methylthiazol-5-yl)ethyl phosphate <=> Thiamin monophosphate + Diphosphate + CO2 (R10712, EC 2.5.1.3). Catalysed by thiamine-phosphate pyrophosphorylase: thiE.
  Thiamin monophosphate => Thiamin diphosphate. ATP + Thiamin monophosphate <=> ADP + Thiamin diphosphate (R00617, EC 2.7.4.16). Catalysed by thiamine-monophosphate kinase: ET495_01065.
  Thiamin monophosphate => Thiamine. Thiamin monophosphate + H2O <=> Thiamine + Orthophosphate (R02135, EC 3.1.3.100). Catalysed by ribosome biogenesis GTPase / thiamine phosphate phosphatase: rsgA (ET495_08655).
  Thiamin diphosphate => Thiamin monophosphate. Thiamin diphosphate + H2O <=> Thiamin monophosphate + Orthophosphate (R00615, EC 3.6.1.-). Catalysed by ribosome biogenesis GTPase / thiamine phosphate phosphatase: rsgA.
  Thiamin diphosphate => Thiamin triphosphate. Thiamin diphosphate + ADP <=> Thiamin triphosphate + AMP (R11319, EC 2.7.4.3). Catalysed by adenylate kinase: ET495_15900.
  [Enzyme]-cysteine + L-Cysteine => [Enzyme]-S-sulfanylcysteine. [Enzyme]-cysteine + L-Cysteine <=> [Enzyme]-S-sulfanylcysteine + L-Alanine (R07460, EC 2.8.1.7). Catalysed by cysteine desulfurase: ET495_14725.
